UMP biosynthesis via salvage pathway in Leucosporidium creatinivorum

Class: Pyrimidine metabolism. Proteins placed by automatic annotation (unreviewed entries).

Other members. Genes: BCR35DRAFT_143471 (A0A1Y2ET78)
